CNTNAP1
Organism: Callithrix jacchus

Receptors in cell-cell communication lists:
NFASC: listed by ConnectomeDB2025; inferred from the human pair; PMID 11839274